Organism: Galdieria sulphuraria. Proteins placed by automatic annotation (unreviewed entries).

Member: 2-(3-amino-3-carboxypropyl)histidine synthase (EC 2.5.1.108). Genes: Gasu_14140 (M2W6Q0)
  L-histidyl-[translation elongation factor 2] + S-adenosyl-L-methionine = 2-[(3S)-amino-3-carboxypropyl]-L-histidyl-[translation elongation factor 2] + S-methyl-5'-thioadenosine + H(+) [RHEA:36783]
Member: diphthine methyl ester synthase (EC 2.1.1.314). Genes: Gasu_02030 (M2XRJ6)
  2-[(3S)-amino-3-carboxypropyl]-L-histidyl-[translation elongation factor 2] + 4 S-adenosyl-L-methionine = diphthine methyl ester-[translation elongation factor 2] + 4 S-adenosyl-L-homocysteine + 3 H(+) [RHEA:42652]
Other members. Genes: Gasu_21220 (M2X2Q6)

Pathway: peptidyl-diphthamide biosynthesis (protein modification) in Galdieria sulphuraria.
